NAD(+) biosynthesis in Paenacidovorax caeni

Class: Cofactor biosynthesis. Proteins placed by automatic annotation (unreviewed entries).

Sub-pathway: NAD(+) from deamido-NAD(+) (L-Gln route)
Step 1 of 1: NAD(+) synthase (glutamine-hydrolyzing) (EC 6.3.5.1). Genes: nadE (SAMN04489707_1005114, A0A1I7GH72)
  deamido-NAD(+) + L-glutamine + ATP + H2O = L-glutamate + AMP + diphosphate + NAD(+) + H(+) [RHEA:24384]

Sub-pathway: iminoaspartate from L-aspartate (oxidase route)
Step 1 of 1: L-aspartate oxidase (EC 1.4.3.16). Genes: SAMN04489707_1003175 (A0A1I7FZR4)
  L-aspartate + O2 = iminosuccinate + H2O2 [RHEA:25876]

Sub-pathway: nicotinate D-ribonucleotide from nicotinate
Step 1 of 1: nicotinate phosphoribosyltransferase (EC 6.3.4.21). Genes: pncB (SAMN04489707_1010104, A0A1I7HHK4)
  5-phospho-alpha-D-ribose 1-diphosphate + nicotinate + ATP + H2O = nicotinate beta-D-ribonucleotide + ADP + phosphate + diphosphate [RHEA:36163]

Sub-pathway: quinolinate from iminoaspartate
Step 1 of 1: quinolinate synthase (EC 2.5.1.72). Genes: SAMN04489707_1001132 (A0A1I7F2T4)
  iminosuccinate + dihydroxyacetone phosphate = quinolinate + phosphate + 2 H2O + H(+) [RHEA:25888]

Sub-pathway: nicotinate D-ribonucleotide from quinolinate
Step 1 of 1: nicotinate-nucleotide diphosphorylase (carboxylating) (EC 2.4.2.19). Genes: SAMN04489707_1001133 (A0A1I7F2W8)
  nicotinate beta-D-ribonucleotide + CO2 + diphosphate = quinolinate + 5-phospho-alpha-D-ribose 1-diphosphate + 2 H(+) [RHEA:12733]
